Glycerophospholipid metabolism in Humisphaera borealis

Class: Membrane lipid metabolism. Proteins placed by automatic annotation (unreviewed entries).

Member: glycerol-3-phosphate dehydrogenase [NAD(P)(+)] (EC 1.1.1.94); glycerol-3-phosphate dehydrogenase (NAD(+)) (EC 1.1.1.8). Genes: gpsA (IPV69_14450, A0A7M2WQ09)
  sn-glycerol 3-phosphate + NAD(+) = dihydroxyacetone phosphate + NADH + H(+) [RHEA:11092]
  sn-glycerol 3-phosphate + NADP(+) = dihydroxyacetone phosphate + NADPH + H(+) [RHEA:11096]
